# Arhgef39
Organism: Rattus norvegicus (translated from human by orthology)
Identifier: B0BN40

Regulation collected from pathway and interaction resources:
1. A6HC66 regulates transcription of Arhgef39 [HTRIdb; PMID 19828020]
2. E2f4 regulates transcription of Arhgef39 [ENCODE-proximal, HTRIdb, PAZAR, ReMap, DoRothEA confidence B; PMID 17531812]